Pathway: beta-Lactam resistance - Chryseobacterium oranimense
KEGG pathway cora01501
Organism: Chryseobacterium oranimense (Prokaryotes > Bacteria > Bacteroidota > Chryseobacterium)
Genes are placed on KEGG's reference pathway by orthology. The organism may not use every step.
Class: Human Diseases > Drug resistance: antimicrobial

The beta-lactam antibiotics are the most widely used group of antibiotics, which exert their effect by interfering with the structural crosslinking of peptidoglycans in bacterial cell walls. Over the past decades, a rapid increase in the number of beta-lactam-resistant clinical isolates is observed. Bacterial resistance to beta-lactam antibiotics can be achieved by any of the following strategies: producing inactivating enzymes called beta-lactamases, altering the beta-lactam targets of penicillin-binding proteins (PBPs), reducing transport of beta-lactams into the periplasmic space via changes in porins, and using the mechanisms for exclusion of beta-lactams by way of efflux pumps. Resistance may result from intrinsic properties of organisms, through gene mutations, and through plasmid- and transposon-specified genes.

Interactions and regulation (reference wiring, genes placed by orthology):
N0B40_13005 [nagZ] indirectly inhibits N0B40_04620 [blaI]/N0B40_07025 [blaI].
N0B40_04620 [blaI]/N0B40_07025 [blaI] represses expression of bla-A.
bla-A inhibits beta-Lactam antibiotics.
beta-Lactam antibiotics inhibits N0B40_14900 [mrcA], N0B40_14805 [mrdA], N0B40_16335 [ftsI] and the complex of N0B40_04740 [acrB] group (N0B40_04740 [acrB], N0B40_05785 [acrB], N0B40_06685 [acrB], N0B40_11365 [acrB], N0B40_19560 [acrB]) + N0B40_04735 [acrA] group (N0B40_04735 [acrA], N0B40_06690 [acrA], N0B40_11370 [acrA], N0B40_19565 [acrA]) + N0B40_02050 [tolC] group (N0B40_02050 [tolC], N0B40_04730 [tolC], N0B40_05015 [tolC], N0B40_08485 [tolC], N0B40_15740 [tolC], N0B40_06680 [oprM], N0B40_11360 [oprM], N0B40_19555 [oprM]).
beta-Lactam antibiotics indirectly activates N0B40_14550 [ampG].
beta-Lactam antibiotics activates N0B40_04625 [blaR1].
N0B40_04625 [blaR1] inhibits N0B40_04620 [blaI]/N0B40_07025 [blaI].
N0B40_14550 [ampG] indirectly activates N0B40_13005 [nagZ].
blaIND inhibits beta-Lactam antibiotics.

Genes:
N0B40_14550: MFS transporter [K08218]
N0B40_13005: glycoside hydrolase family 3 protein [K01207; EC 3.2.1.52]
N0B40_04625: M56 family metallopeptidase [K02172]
N0B40_04620: BlaI/MecI/CopY family transcriptional regulator [K02171]
N0B40_07025: BlaI/MecI/CopY family transcriptional regulator [K02171]
bla-A (N0B40_03600): CGA/CIA family class A beta-lactamase [K17836; EC 3.5.2.6]
N0B40_04735: efflux RND transporter periplasmic adaptor subunit [K03585]
N0B40_06690: efflux RND transporter periplasmic adaptor subunit [K03585]
N0B40_11370: efflux RND transporter periplasmic adaptor subunit [K03585]
N0B40_19565: efflux RND transporter periplasmic adaptor subunit [K03585]
N0B40_04740: efflux RND transporter permease subunit [K18138]
N0B40_05785: efflux RND transporter permease subunit [K18138]
N0B40_06685: efflux RND transporter permease subunit [K18138]
N0B40_11365: efflux RND transporter permease subunit [K18138]
N0B40_19560: efflux RND transporter permease subunit [K18138]
N0B40_06680: TolC family protein [K18139]
N0B40_11360: efflux transporter outer membrane subunit [K18139]
N0B40_19555: efflux transporter outer membrane subunit [K18139]
N0B40_02050: TolC family protein [K12340]
N0B40_04730: TolC family protein [K12340]
N0B40_05015: TolC family protein [K12340]
N0B40_08485: TolC family protein [K12340]
N0B40_15740: TolC family protein [K12340]
N0B40_14900: transglycosylase domain-containing protein [K05366; EC 2.4.99.28, 3.4.16.4]
N0B40_14805: penicillin-binding transpeptidase domain-containing protein [K05515; EC 3.4.16.4]
N0B40_16335: penicillin-binding transpeptidase domain-containing protein [K03587; EC 3.4.16.4]
blaIND (N0B40_04670): IND family subclass B1 metallo-beta-lactamase [K17837; EC 3.5.2.6]

Modules complete in this genome:
beta-Lactam resistance, Bla system (M00627)
